Galactose metabolism in Burkholderia diffusa

Class: Carbohydrate metabolism. Proteins placed by automatic annotation (unreviewed entries).

Member: UDP-glucose 4-epimerase (EC 5.1.3.2). Genes: BDI24065_03352 (A0A6P2LKH3)
  UDP-alpha-D-glucose = UDP-alpha-D-galactose [RHEA:22168]
